Rhodanobacter sp. Root179 R179

Carbohydrate-active enzymes of this genome, by CAZy family (locus or protein name [GenBank protein]).
Taxonomy ID: 1736482
Lineage: cellular organisms; Bacteria; Pseudomonadati; Pseudomonadota; Gammaproteobacteria; Lysobacterales; Rhodanobacteraceae; Rhodanobacter; unclassified Rhodanobacter
Glycoside Hydrolases (GH) in 40 proteins; GlycosylTransferases (GT) in 44 proteins; Polysaccharide Lyases (PL) in 1 proteins; Carbohydrate Esterases (CE) in 3 proteins; Carbohydrate-Binding Modules (CBM) in 11 proteins

GH1
  KOBOMA_17345 (BglB) [CAM1111478.1]
GH2
  KOBOMA_08835 [CAM1109807.1]
  KOBOMA_04045 [CAM1108875.1]
GH3
  KOBOMA_12945 [CAM1110611.1]
  KOBOMA_08015 (NagZ) [CAM1109647.1]
  KOBOMA_10875 [CAM1110202.1]
  KOBOMA_09065 [CAM1109853.1]
GH13
  KOBOMA_12915 [CAM1110605.1]
  KOBOMA_12900 [CAM1110602.1]
  KOBOMA_12965 [CAM1110615.1]
GH15
  KOBOMA_13980 [CAM1110817.1]
GH17
  KOBOMA_16455 [CAM1111306.1]
GH17+GT2
  KOBOMA_13455 (Scw11) [CAM1110713.1]
GH18+CE4+GT2
  KOBOMA_08205 [CAM1109685.1]
GH19
  KOBOMA_09355 [CAM1109906.1]
GH20
  KOBOMA_00825 [CAM1108237.1]
GH23
  KOBOMA_12760 [CAM1110575.1]
  KOBOMA_16460 [CAM1111307.1]
GH23+CBM50
  KOBOMA_06825 [CAM1109420.1]
  KOBOMA_07830 [CAM1109614.1]
GH30
  KOBOMA_10870 [CAM1110201.1]
GH31
  KOBOMA_12920 [CAM1110606.1]
GH36
  KOBOMA_11060 [CAM1110239.1]
GH39
  KOBOMA_12930 [CAM1110608.1]
GH50
  KOBOMA_02840 [CAM1108638.1]
GH92
  KOBOMA_04040 [CAM1108874.1]
  KOBOMA_15395 [CAM1111099.1]
  KOBOMA_14050 [CAM1110831.1]
  KOBOMA_08845 [CAM1109809.1]
GH92+CBM32
  KOBOMA_15385 [CAM1111097.1]
GH94
  KOBOMA_00430 [CAM1108158.1]
GH103
  KOBOMA_15675 (MltB) [CAM1111155.1]
GH125
  KOBOMA_08840 [CAM1109808.1]
GH144
  KOBOMA_17370 [CAM1111483.1]
  KOBOMA_00435 [CAM1108159.1]
GHnc
  KOBOMA_10485 [CAM1110124.1]
GT2
  KOBOMA_14725 [CAM1110966.1]
  KOBOMA_14180 [CAM1110857.1]
  KOBOMA_01155 [CAM1108302.1]
  KOBOMA_16785 (fragment) [CAM1111372.1]
  KOBOMA_01160 [CAM1108303.1]
  KOBOMA_01145 (WcaA) [CAM1108300.1]
  KOBOMA_17325 (WcaA) [CAM1111474.1]
  KOBOMA_15920 [CAM1111199.1]
  KOBOMA_03970 [CAM1108860.1]
  KOBOMA_01390 [CAM1108349.1]
  KOBOMA_04640 (WcaA) [CAM1108994.1]
GT2+GTnc
  KOBOMA_14690 [CAM1110959.1]
GT4
  KOBOMA_14750 [CAM1110971.1]
  KOBOMA_04645 [CAM1108995.1]
  KOBOMA_06915 [CAM1109438.1]
  KOBOMA_14145 [CAM1110850.1]
  KOBOMA_03515 [CAM1108771.1]
  KOBOMA_15930 (RfaB) [CAM1111201.1]
  KOBOMA_14755 [CAM1110972.1]
  KOBOMA_14140 [CAM1110849.1]
GT4+GT4+GT4
  KOBOMA_14790 [CAM1110979.1]
GT9
  KOBOMA_07400 [CAM1109534.1]
GT19
  KOBOMA_05350 (LpxB) [CAM1109131.1]
GT20
  KOBOMA_07025 [CAM1109460.1]
  KOBOMA_13985 (OtsA) [CAM1110818.1]
GT28
  KOBOMA_03780 (MurG) [CAM1108822.1]
GT30
  KOBOMA_15910 (WaaA) [CAM1111197.1]
GT51
  KOBOMA_03295 [CAM1108727.1]
  KOBOMA_13405 (MrcB) [CAM1110703.1]
  KOBOMA_00860 (PbpC) [CAM1108244.1]
  KOBOMA_14610 (MtgA) [CAM1110943.1]
GT84+GH189+GH94
  KOBOMA_17165 [CAM1111442.1]
GT105
  KOBOMA_04675 [CAM1109001.1]
GT119
  KOBOMA_03775 (FtsW) [CAM1108821.1]
  KOBOMA_15680 (RodA) [CAM1111156.1]
GT121
  KOBOMA_01170 [CAM1108305.1]
GTnc
  KOBOMA_01165 [CAM1108304.1]
  KOBOMA_14800 [CAM1110981.1]
  KOBOMA_03495 [CAM1108767.1]
  KOBOMA_14715 [CAM1110964.1]
  KOBOMA_04680 [CAM1109002.1]
PLnc
  KOBOMA_03510 [CAM1108770.1]
CE9
  KOBOMA_00585 (NagA) [CAM1108189.1]
CE11
  KOBOMA_03810 (LpxC) [CAM1108828.1]
CBM5+CBM5+GH18
  KOBOMA_10675 [CAM1110162.1]
CBM34+GH13
  KOBOMA_12925 (AmyA) [CAM1110607.1]
CBM50
  KOBOMA_03185 [CAM1108705.1]
  KOBOMA_16705 (LysM) [CAM1111356.1]
  KOBOMA_09790 [CAM1109988.1]
  KOBOMA_01195 (LysM) [CAM1108310.1]
  KOBOMA_11235 [CAM1110274.1]
  KOBOMA_15610 [CAM1111142.1]